Organism: Oceanipulchritudo coccoides. Proteins placed by automatic annotation (unreviewed entries).

Sub-pathway: 2-hydroxy-3-oxobutyl phosphate from D-ribulose 5-phosphate
Step 1 of 1: 3,4-dihydroxy-2-butanone-4-phosphate synthase (EC 4.1.99.12). Genes: ribB (G0Q06_07950, A0A6B2M0E1)
  D-ribulose 5-phosphate = (2S)-2-hydroxy-3-oxobutyl phosphate + formate + H(+) [RHEA:18457]

Sub-pathway: 5-amino-6-(D-ribitylamino)uracil from GTP
Step 2 of 4: diaminohydroxyphosphoribosylaminopyrimidine deaminase (EC 3.5.4.26); 5-amino-6-(5-phosphoribosylamino)uracil reductase (EC 1.1.1.193). Genes: ribD (G0Q06_09750, A0A6B2M1X5)
  2,5-diamino-6-hydroxy-4-(5-phosphoribosylamino)-pyrimidine + H2O + H(+) = 5-amino-6-(5-phospho-D-ribosylamino)uracil + NH4(+) [RHEA:21868]
  5-amino-6-(5-phospho-D-ribitylamino)uracil + NADP(+) = 5-amino-6-(5-phospho-D-ribosylamino)uracil + NADPH + H(+) [RHEA:17845]

Sub-pathway: riboflavin from 2-hydroxy-3-oxobutyl phosphate and 5-amino-6-(D-ribitylamino)uracil
Step 1 of 2: 6,7-dimethyl-8-ribityllumazine synthase (EC 2.5.1.78). Genes: ribH (G0Q06_00035, A0A6B2LX97)
  (2S)-2-hydroxy-3-oxobutyl phosphate + 5-amino-6-(D-ribitylamino)uracil = 6,7-dimethyl-8-(1-D-ribityl)lumazine + phosphate + 2 H2O + H(+) [RHEA:26152]

Pathway: riboflavin biosynthesis (cofactor biosynthesis) in Oceanipulchritudo coccoides.
